Cyanoamino acid metabolism - Macrococcoides caseolyticum
KEGG pathway mcl00460
Organism: Macrococcoides caseolyticum (Prokaryotes > Bacteria > Bacilli > Macrococcoides)
The steps and any description are KEGG's general ones. This genome's genes are matched to them by orthology.
Class: Metabolism > Metabolism of other amino acids

Reactions:
- Formamide => Ammonia. Formamide + H2O <=> Formate + Ammonia (R00524, EC 3.5.1.49). Catalysed by formamidase: MCCL_1483.
- L-Asparagine => L-Aspartate. L-Asparagine + H2O <=> L-Aspartate + Ammonia (R00485, EC 3.5.1.1). Catalysed by L-asparaginase: MCCL_1129.
- Glycine <=> L-Serine. 5,10-Methylenetetrahydrofolate + Glycine + H2O <=> Tetrahydrofolate + L-Serine (R00945, EC 2.1.2.1). Catalysed by glycine hydroxymethyltransferase: glyA (MCCL_1766).
